LPS O-antigen biosynthesis in Thiosulfativibrio zosterae

Class: Bacterial outer membrane biogenesis. Proteins placed by automatic annotation (unreviewed entries).

Member: dTDP-4-dehydrorhamnose reductase (EC 1.1.1.133). Genes: rfbD (THMIRHAT_20580, A0A6F8PQA5)
  dTDP-beta-L-rhamnose + NADP(+) = dTDP-4-dehydro-beta-L-rhamnose + NADPH + H(+) [RHEA:21796]
